AGORA2 Bacteroides caccae ERR2221357: Tryptophan metabolism
Organism: Bacteroides caccae ERR2221357
8 reactions and 7 genes.

reaction | equation | compartment | EC | gene rule | PMID
anthranilate synthase | chorismate + L-glutamine => anthranilate + L-glutamate + H+ + Pyruvate | cytosol | 4.1.3.27 | ERR2221357.contigs.RAST.CDS.282 and ERR2221357.contigs.RAST.CDS.281 | -
anthranilate phosphoribosyltransferase | anthranilate + 5-Phospho-alpha-D-ribose 1-diphosphate => Diphosphate + N-(5-Phospho-D-ribosyl)anthranilate | cytosol | 2.4.2.18 | ERR2221357.contigs.RAST.CDS.280 | -
phosphoribosylanthranilate isomerase | N-(5-Phospho-D-ribosyl)anthranilate <=> 1-(2-Carboxyphenylamino)-1-deoxy-D-ribulose 5-phosphate | cytosol | 5.3.1.24 | ERR2221357.contigs.RAST.CDS.278 | -
indole-3-glycerol-phosphate synthase | 1-(2-Carboxyphenylamino)-1-deoxy-D-ribulose 5-phosphate + H+ => C-(3-Indolyl)-glycerol 3-phosphate + CO2 + H2O | cytosol | 4.1.1.48 | ERR2221357.contigs.RAST.CDS.279 | -
tryptophan synthase (indoleglycerol phosphate) | C-(3-Indolyl)-glycerol 3-phosphate + L-serine => Glyceraldehyde 3-phosphate + H2O + L-tryptophan | cytosol | 4.2.1.20 | ERR2221357.contigs.RAST.CDS.283 and ERR2221357.contigs.RAST.CDS.277 | -
(1S,2R)-1-C-(indol-3-yl)glycerol 3-phosphate | C-(3-Indolyl)-glycerol 3-phosphate <=> Glyceraldehyde 3-phosphate + Indole | cytosol | 4.2.1.20 | ERR2221357.contigs.RAST.CDS.277 and ERR2221357.contigs.RAST.CDS.283 | -
tryptophan synthase (indole) | Indole + L-serine => H2O + L-tryptophan | cytosol | 4.2.1.122, 4.2.1.20 | ERR2221357.contigs.RAST.CDS.277 and ERR2221357.contigs.RAST.CDS.283 | -
anthranilate synthase 2 | chorismate + Ammonium => anthranilate + H2O + H+ + Pyruvate | cytosol | 4.1.3.27 | ERR2221357.contigs.RAST.CDS.282 and ERR2221357.contigs.RAST.CDS.281 | -